# Selenocompound metabolism - Flavobacterium cyclinae
KEGG pathway fcc00450
Organism: Flavobacterium cyclinae (Prokaryotes > Bacteria > Bacteroidota > Flavobacterium)
The steps and any description are KEGG's general ones. This genome's genes are matched to them by orthology.
Class: Metabolism > Metabolism of other amino acids

Reactions
  L-Selenocysteine => L-Alanine + Hydrogen selenide. L-Selenocysteine + Reduced acceptor <=> Hydrogen selenide + L-Alanine + Acceptor (R03599, EC 4.4.1.16). Catalysed by cysteine desulfurase / selenocysteine lyase: LOS86_13625.
  L-Selenocystathionine => Selenohomocysteine. L-Selenocystathionine + H2O <=> Selenohomocysteine + Ammonia + Pyruvate (R04941, EC 4.4.1.13). Catalysed by cysteine-S-conjugate beta-lyase: LOS86_13400.
  Selenohomocysteine => L-Selenomethionine. Selenohomocysteine + 5-Methyltetrahydropteroyltri-L-glutamate <=> L-Selenomethionine + Tetrahydropteroyltri-L-glutamate (R09365, EC 2.1.1.13). Catalysed by 5-methyltetrahydrofolate--homocysteine methyltransferase: metH (LOS86_12155).
  L-Selenomethionine => Methaneselenol. L-Selenomethionine + H2O <=> Methaneselenol + Ammonia + 2-Oxobutanoate (R04770, EC 4.4.1.11). Catalysed by methionine-gamma-lyase: LOS86_05675.
  L-Selenomethionine => Selenomethionyl-tRNA(Met). ATP + L-Selenomethionine + tRNA(Met) <=> AMP + Diphosphate + Selenomethionyl-tRNA(Met) (R04773, EC 6.1.1.10). Catalysed by methionyl-tRNA synthetase: metG (LOS86_00925).
  Selenite => Hydrogen selenide. Hydrogen selenide + 3 NADP+ + 3 H2O <=> Selenite + 3 NADPH + 5 H+ (R03596, EC 1.8.1.9). Catalysed by thioredoxin reductase (NADPH): LOS86_01645, trxB (LOS86_03865).
  Methylselenic acid => Methaneselenol. 2 NADPH + 2 H+ + Methylselenic acid <=> 2 NADP+ + 2 H2O + Methaneselenol (R09372, EC 1.8.1.9). Catalysed by thioredoxin reductase (NADPH): LOS86_01645, trxB.
